MapMan bin: Carbohydrate metabolism > gluconeogenesis > cytosolic fructose-1,6-bisphosphatase
Species: Ostreococcus lucimarinus
Database: MapMan bin assignment (Mercator4 X4, Ensembl Plants 39)
Identifier: 3.11.3
Parent bin: Carbohydrate metabolism > gluconeogenesis

Genes assigned to this bin (1):
- OSTLU_30353 (predicted protein)
